# Nucleotide metabolism > pyrimidines > catabolism > pseudouridine catabolic pathway > pseudouridine kinase (PUKI)

Organism: Durio zibethinus
Source: MapMan bin assignment (PLAZA 5.0)

Genes assigned to this bin (1):
- Duzib248G0238

Identifier: 6.2.4.7.1
Parent bin: Nucleotide metabolism > pyrimidines > catabolism > pseudouridine catabolic pathway
